Glyoxylate cycle in Dimargaris cristalligena

Class: Carbohydrate metabolism. Proteins placed by automatic annotation (unreviewed entries).

Sub-pathway: (S)-malate from isocitrate
Step 2 of 2: malate synthase (EC 2.3.3.9). Genes: BJ085DRAFT_23186 (A0A4Q0A569)
  glyoxylate + acetyl-CoA + H2O = (S)-malate + CoA + H(+) [RHEA:18181]
